Protoheme biosynthesis in Georgenia yuyongxinii

Class: Porphyrin-containing compound metabolism. Proteins placed by automatic annotation (unreviewed entries).

Member: coproporphyrin ferrochelatase (EC 4.99.1.9). Genes: cpfC (FJ693_19975, A0A552WJI3)
  Fe-coproporphyrin III + 2 H(+) = coproporphyrin III + Fe(2+) [RHEA:49572]
